Adenosylcobalamin biosynthesis in Pedobacter miscanthi

Class: Cofactor biosynthesis. Proteins placed by automatic annotation (unreviewed entries).

Sub-pathway: adenosylcobalamin from cob(II)yrinate a,c-diamide
Step 2 of 7: corrinoid adenosyltransferase (EC 2.5.1.17). Genes: DRW42_22340 (A0A366KP85)
  2 cob(II)alamin + reduced [electron-transfer flavoprotein] + 2 ATP = 2 adenosylcob(III)alamin + 2 triphosphate + oxidized [electron-transfer flavoprotein] + 3 H(+) [RHEA:28671]
  2 cob(II)yrinate a,c diamide + reduced [electron-transfer flavoprotein] + 2 ATP = 2 adenosylcob(III)yrinate a,c-diamide + 2 triphosphate + oxidized [electron-transfer flavoprotein] + 3 H(+) [RHEA:11528]
